Protein translocation > mitochondrion > inner mitochondrion membrane TIM translocation system > phosphatase component Tim50
Dioscorea dumetorum, MapMan bin assignment (PLAZA 5.0)

Identifier: 23.2.3.7
Parent bin: Protein translocation > mitochondrion > inner mitochondrion membrane TIM translocation system

Genes assigned to this bin (3):
- DDU409G0005
- DDU138G0005
- DDU140G0011
